L-serine biosynthesis in Mastigocoleus testarum BC008

Class: Amino-acid biosynthesis. Proteins placed by automatic annotation (unreviewed entries).

Sub-pathway: L-serine from 3-phospho-D-glycerate
Step 1 of 3: phosphoglycerate dehydrogenase (EC 1.1.1.95); 2-oxoglutarate reductase (EC 1.1.1.399). Genes: BC008_25215 (A0A0V7ZNH6)
  (2R)-3-phosphoglycerate + NAD(+) = 3-phosphooxypyruvate + NADH + H(+) [RHEA:12641]
  (R)-2-hydroxyglutarate + NAD(+) = 2-oxoglutarate + NADH + H(+) [RHEA:49612]
Step 2 of 3: phosphoserine transaminase (EC 2.6.1.52). Genes: BC008_35195 (A0A0V7ZY52)
  O-phospho-L-serine + 2-oxoglutarate = 3-phosphooxypyruvate + L-glutamate [RHEA:14329]
